Transport in Ehrlichia minasensis UFMG EV
Subsystem of EMBL GEMs Ehrlichia minasensis UFMG EV, a genome-scale metabolic model of Ehrlichia minasensis UFMG EV. It holds 35 reactions and 8 genes.
The model file names no subsystems; reactions are grouped by the subsystem or pathway that their identifiers have in BiGG, VMH, KEGG or MetaCyc, so a group may be only a fragment of its pathway.

1. 4 aminobenzoate extracellular to cytosol
   4-Aminobenzoate [extracellular space] <-> 4-Aminobenzoate [cytosol]

2. AMP transport inout via proton symport
   AMP [extracellular space] + H+ [extracellular space] <-> AMP [cytosol] + H+ [cytosol]

3. L asparagine reversible transport via proton symport
   L-Asparagine [extracellular space] + H+ [extracellular space] <-> L-Asparagine [cytosol] + H+ [cytosol]

4. Cadminum transport out via antiport
   Cadmium [cytosol] + H+ [extracellular space] + Potassium [extracellular space] -> H+ [cytosol] + Potassium [cytosol] + Cadmium [extracellular space]

5. COAt
   CoA [extracellular space] <-> CoA [cytosol]

6. Cys Gly transport in via symport
   Cys-Gly [extracellular space] + H+ [extracellular space] -> Cys-Gly [cytosol] + H+ [cytosol]

7. D-alanine transport via proton symport
   D-Alanine [extracellular space] + H+ [extracellular space] <-> D-Alanine [cytosol] + H+ [cytosol]
   Genes: WP_045170649.1

8. Dodecanoate transport via proton symport
   Dodecanoate (n-C12:0) [periplasm] + H+ [periplasm] -> Dodecanoate (n-C12:0) [cytosol] + H+ [cytosol]

9. D-serine transport via proton symport
   H+ [extracellular space] + D-Serine [extracellular space] <-> H+ [cytosol] + D-Serine [cytosol]
   Genes: WP_045170649.1

10. Iron (II) transport via ABC system
   ATP [cytosol] + H2O [cytosol] + Fe2+ [extracellular space] -> ADP [cytosol] + Fe2+ [cytosol] + H+ [cytosol] + Phosphate [cytosol]
   Genes: WP_082020007.1

11. Iron (III) transport via ABC system, EC 3.6.3.30
   ATP [cytosol] + H2O [cytosol] + Fe3+ [extracellular space] -> ADP [cytosol] + Fe3+ [cytosol] + H+ [cytosol] + Phosphate [cytosol]
   Genes: WP_082020007.1

12. D-glucuronate transport via proton symport, reversible
   D-Glucuronate [extracellular space] + H+ [extracellular space] <-> D-Glucuronate [cytosol] + H+ [cytosol]

13. L glutamate transport via proton symport  reversible
   L-Glutamate [extracellular space] + H+ [extracellular space] <-> L-Glutamate [cytosol] + H+ [cytosol]
   Genes: WP_045171595.1

14. Glycine betaine transport via proton symport, reversible
   Glycine betaine [extracellular space] + H+ [extracellular space] <-> Glycine betaine [cytosol] + H+ [cytosol]

15. Glycerol-3-phosphate : phosphate antiporter
   Phosphate [cytosol] + Glycerol 3-phosphate [extracellular space] -> Glycerol 3-phosphate [cytosol] + Phosphate [extracellular space]

16. GMP transport inout via proton symport
   GMP [extracellular space] + H+ [extracellular space] <-> GMP [cytosol] + H+ [cytosol]

17. Hexadecanoate transport via proton symport
   H+ [periplasm] + Hexadecanoate (n-C16:0) [periplasm] -> H+ [cytosol] + Hexadecanoate (n-C16:0) [cytosol]

18. L histidine reversible transport via proton symport
   H+ [extracellular space] + L-Histidine [extracellular space] <-> H+ [cytosol] + L-Histidine [cytosol]

19. Ydroxyphenylacetate transport in via proton symporter
   H+ [extracellular space] + 4-Hydroxyphenylacetate [extracellular space] <-> H+ [cytosol] + 4-Hydroxyphenylacetate [cytosol]

20. L isoleucine reversible transport via proton symport
   H+ [extracellular space] + L-Isoleucine [extracellular space] <-> H+ [cytosol] + L-Isoleucine [cytosol]

21. Inositol transport in via proton symport
   H+ [extracellular space] + Myo-Inositol [extracellular space] <-> H+ [cytosol] + Myo-Inositol [cytosol]

22. L-leucine transport in via sodium symport
   L-Leucine [periplasm] + Sodium [periplasm] <-> L-Leucine [cytosol] + Sodium [cytosol]

23. Magnesium transport in/out via permease (no H+)
   Magnesium [extracellular space] -> Magnesium [cytosol]
   Genes: WP_045171569.1

24. Nickel transport via ABC system, EC 3.6.3.24
   ATP [cytosol] + H2O [cytosol] + Nickel [extracellular space] -> ADP [cytosol] + H+ [cytosol] + Nickel [cytosol] + Phosphate [cytosol]

25. Octadecanoate transport via proton symport
   H+ [periplasm] + Octadecanoate (n-C18:0) [periplasm] -> H+ [cytosol] + Octadecanoate (n-C18:0) [cytosol]

26. Octadecenoate transport via proton symport
   H+ [periplasm] + Octadecenoate (n-C18:1) [periplasm] -> H+ [cytosol] + Octadecenoate (n-C18:1) [cytosol]

27. L phenylalanine reversible transport via proton symport
   H+ [extracellular space] + L-Phenylalanine [extracellular space] <-> H+ [cytosol] + L-Phenylalanine [cytosol]

28. Phosphate transport via ABC system, EC 3.6.3.27
   ATP [cytosol] + H2O [cytosol] + Phosphate [extracellular space] -> ADP [cytosol] + H+ [cytosol] + 2 Phosphate [cytosol]
   Genes: WP_045171303.1 or (WP_045170794.1 and WP_045170800.1 and WP_045171303.1 and WP_045171348.1)

29. D O Phosphoserine transport inout via proton symport
   H+ [extracellular space] + D-O-Phosphoserine [extracellular space] <-> H+ [cytosol] + D-O-Phosphoserine [cytosol]

30. L serine reversible transport via proton symport
   H+ [extracellular space] + L-Serine [extracellular space] <-> H+ [cytosol] + L-Serine [cytosol]

31. Sulfate transport in via proton symport
   H+ [extracellular space] + Sulfate [extracellular space] -> H+ [cytosol] + Sulfate [cytosol]

32. Sulfur diffusion
   Sulfur [extracellular space] <-> Sulfur [cytosol]
   Genes: none (spontaneous)

33. Thymine transport inout via proton symport
   H+ [extracellular space] + Thymine [extracellular space] <-> H+ [cytosol] + Thymine [cytosol]

34. L tryptophan reversible transport via proton symport
   H+ [extracellular space] + L-Tryptophan [extracellular space] <-> H+ [cytosol] + L-Tryptophan [cytosol]

35. Tetradecanoate transport via proton symport
   H+ [periplasm] + Tetradecanoate (n-C14:0) [periplasm] -> H+ [cytosol] + Tetradecanoate (n-C14:0) [cytosol]